SRR22360817_bin.21 (ParkinsonLab/Chicken_microbiome): glyphosate degradation III
Organism: Candidatus Gallimonas intestinavium
4 reactions and 1 gene.

1. AMP:diphosphate phospho-D-ribosyltransferase (rxn00139_c0), EC 2.4.2.8
   PRPP + Adenine → H+ + AMP + PPi  (cytosol)
   Genes: k141_144137_1910_72
   KEGG R00190; MetaNetX MNXR95482

2. GMP:diphosphate 5-phospho-alpha-D-ribosyltransferase (rxn00915_c0), EC 2.4.2.8
   PRPP + Guanine → H+ + PPi + GMP  (cytosol)
   Genes: k141_144137_1910_72
   KEGG R01229; MetaNetX MNXR100409

3. 1-(5'-Phosphoribosyl)-5-amino-4-imidazolecarboxamide:pyrophosphate phosphoribosyltransferase (rxn03039_c0), EC 2.4.2.7
   PRPP + 5-Amino-4-imidazolecarboxyamide → H+ + PPi + AICAR  (cytosol)
   KEGG R04378; MetaNetX MNXR95483

4. adenine phosphoribosyltransferase (rxn12778_c0), EC 2.4.2.7
   H+ + PPi + AICAR ⇌ PRPP + C04051  (cytosol)
   KEGG R04378; MetaNetX MNXR95483